FGFR1 ligand binding and activation

Organism: Mus musculus
Source: Reactome R-MMU-190242; GO: fibroblast growth factor receptor signaling pathway (GO:0008543)

Inferred computationally, by protein orthology, from the curated human pathway; names of forms and residue numbers follow that pathway's proteins.

Parent pathway: Signaling by FGFR1
Contains the pathways:
- FGFR1c and Klotho ligand binding and activation
- FGFR1c ligand binding and activation
- FGFR1b ligand binding and activation

PMID: 12141425, 12791257, 16045455, 16597617

Participating genes (sub-pathways included) (17): Fgf1, Fgf10, Fgf17, Fgf2, Fgf20, Fgf22, Fgf23, Fgf3, Fgf4, Fgf5, Fgf6, Fgf8, Fgf9, Fgfr1, Gipc1, Kl, Tgfbr3